Fluorobenzoate degradation - Renibacterium salmoninarum
KEGG pathway rsa00364
Organism: Renibacterium salmoninarum (Prokaryotes > Bacteria > Actinomycetota > Renibacterium)
Projected from a reference pathway through KEGG orthologs, so not all of it need apply to this organism.
Class: Metabolism > Xenobiotics biodegradation and metabolism

Reactions:
5-Fluoromuconolactone => 2-Maleylacetate. 5-Fluoromuconolactone + H2O <=> 2-Maleylacetate + Hydrofluoric acid (R08120, EC 3.1.1.45). Catalysed by carboxymethylenebutenolidase: RSal33209_2854, RSal33209_2357.
4-Fluoromuconolactone => 2-Maleylacetate. 4-Fluoromuconolactone + H2O <=> 2-Maleylacetate + Hydrofluoric acid (R08121, EC 3.1.1.45). Catalysed by carboxymethylenebutenolidase: RSal33209_2854, RSal33209_2357.
